MapMan bin: Protein biosynthesis > organelle machinery > mitochondrial ribosome > small ribosomal subunit proteome > component mtRPS7
Species: Brassica rapa
Database: MapMan bin assignment (PLAZA 5.0)
Identifier: 17.7.1.2.6
Parent bin: Protein biosynthesis > organelle machinery > mitochondrial ribosome > small ribosomal subunit proteome

Genes assigned to this bin (2):
- BraSC48t46277Z
- BraSC77t46639Z
